Organism: Bartonella melophagi K-2C. Proteins placed by automatic annotation (unreviewed entries).

Sub-pathway: N(2)-acetyl-L-ornithine from L-glutamate
Step 1 of 4: amino-acid N-acetyltransferase (EC 2.3.1.1); glutamate N-acetyltransferase (EC 2.3.1.35). Genes: argJ (ME3_01178, J1JTE7)
  L-glutamate + acetyl-CoA = N-acetyl-L-glutamate + CoA + H(+) [RHEA:24292]
  N(2)-acetyl-L-ornithine + L-glutamate = N-acetyl-L-glutamate + L-ornithine [RHEA:15349]
Step 2 of 4: acetylglutamate kinase (EC 2.7.2.8). Genes: argB (ME3_00151, J0ZT44)
  N-acetyl-L-glutamate + ATP = N-acetyl-L-glutamyl 5-phosphate + ADP [RHEA:14629]
Step 3 of 4: N-acetyl-gamma-glutamyl-phosphate reductase (EC 1.2.1.38). Genes: argC (ME3_01000, J1JZ31)
  N-acetyl-L-glutamate 5-semialdehyde + phosphate + NADP(+) = N-acetyl-L-glutamyl 5-phosphate + NADPH + H(+) [RHEA:21588]
Step 4 of 4: acetylornithine transaminase (EC 2.6.1.11). Genes: argD (ME3_00113, J1K410)
  N(2)-acetyl-L-ornithine + 2-oxoglutarate = N-acetyl-L-glutamate 5-semialdehyde + L-glutamate [RHEA:18049]

Sub-pathway: carbamoyl phosphate from bicarbonate
Step 1 of 1: carbamoyl-phosphate synthase (glutamine-hydrolyzing) (EC 6.3.5.5). Genes: carA (ME3_00493, J1K1W9)
  hydrogencarbonate + L-glutamine + 2 ATP + H2O = carbamoyl phosphate + L-glutamate + 2 ADP + phosphate + 2 H(+) [RHEA:18633]
  L-glutamine + H2O = L-glutamate + NH4(+) [RHEA:15889]
Step 1 of 1: carbamoyl-phosphate synthase (glutamine-hydrolyzing) (EC 6.3.5.5); carbamoyl-phosphate synthase (ammonia) (EC 6.3.4.16). Genes: carB (ME3_00491, J1K2W3)
  hydrogencarbonate + L-glutamine + 2 ATP + H2O = carbamoyl phosphate + L-glutamate + 2 ADP + phosphate + 2 H(+) [RHEA:18633]
  hydrogencarbonate + NH4(+) + 2 ATP = carbamoyl phosphate + 2 ADP + phosphate + 2 H(+) [RHEA:18029]

Pathway: L-arginine biosynthesis (amino-acid biosynthesis) in Bartonella melophagi K-2C.
